AGORA2 Bacillus pseudomycoides Rock1 4: Histidine metabolism
Organism: Bacillus pseudomycoides Rock1 4
17 reactions and 21 genes.

- ATP + 5-Phospho-alpha-D-ribose 1-diphosphate => Diphosphate + 1-(5-Phosphoribosyl)-ATP in the cytosol. ATP phosphoribosyltransferase (EC 2.4.2.17), encoded by 526998.3.5777_2.peg or 526998.3.5778_1.peg.
- Water + 1-(5-Phosphoribosyl)-ATP => proton + Diphosphate + 1-(5-Phosphoribosyl)-AMP in the cytosol. phosphoribosyl-ATP pyrophosphatase (EC 3.6.1.31), encoded by 526998.3.5785_4.peg.
- Water + 1-(5-Phosphoribosyl)-AMP => 1-(5-Phosphoribosyl)-5-[(5-phosphoribosylamino)methylideneamino]imidazole-4-carboxamide in the cytosol. phosphoribosyl-AMP cyclohydrolase (EC 3.5.4.19), encoded by 526998.3.5784_5.peg.
- 1-(5-Phosphoribosyl)-5-[(5-phosphoribosylamino)methylideneamino]imidazole-4-carboxamide <=> 5-[(5-phospho-1-deoxyribulos-1-ylamino)methylideneamino]-1-(5-phosphoribosyl)imidazole-4-carboxamide in the cytosol. 1-(5-phosphoribosyl)-5-[(5-phosphoribosylamino)methylideneamino)imidazole-4-carboxamide isomerase (EC 5.3.1.16), encoded by 526998.3.5782_6.peg.
- L-glutamine + 5-[(5-phospho-1-deoxyribulos-1-ylamino)methylideneamino]-1-(5-phosphoribosyl)imidazole-4-carboxamide => 5-Amino-1-(5-Phospho-D-ribosyl)imidazole-4-carboxamide + D-erythro-1-(Imidazol-4-yl)glycerol 3-phosphate + L-glutamate + proton in the cytosol. Imidazole-glycerol-3-phosphate synthase (EC 2.4.2.-), encoded by 526998.3.5781_7.peg.
- D-erythro-1-(Imidazol-4-yl)glycerol 3-phosphate => Water + 3-(Imidazol-4-yl)-2-oxopropyl phosphate in the cytosol. imidazoleglycerol-phosphate dehydratase (EC 4.2.1.19), encoded by 526998.3.5780_8.peg.
- 2-Oxoglutarate + L-Histidinol phosphate <=> L-glutamate + 3-(Imidazol-4-yl)-2-oxopropyl phosphate in the cytosol. Histidinol-phosphate aminotransferase (EC 2.6.1.9), encoded by 526998.3.1159_9.peg or 526998.3.19_9.peg.
- Water + L-Histidinol phosphate => L-Histidinol + hydrogenphosphate in the cytosol. histidinol-phosphatase (EC 3.1.3.15), encoded by 526998.3.566_14.peg or 526998.3.5786_11.peg.
- Water + L-Histidinol + 2 Nicotinamide adenine dinucleotide => 3 proton + L-histidine + 2 Nicotinamide adenine dinucleotide - reduced in the cytosol. histidinol dehydrogenase (EC 1.1.1.23), encoded by 526998.3.5779_15.peg.
- L-histidine => Ammonium + Urocanate in the cytosol. Histidase (EC 4.3.1.3), encoded by Bacillus_pseudomycoides_Rock1_4__.RAST.CDS.2934.
- Water + Urocanate => 4-Imidazolone-5-propanoate in the cytosol. Urocanase (EC 4.2.1.49), encoded by Bacillus_pseudomycoides_Rock1_4__.RAST.CDS.2933.
- 4-Imidazolone-5-propanoate + Water => N-Formimidoyl-L-glutamate + proton in the cytosol. Imidazolonepropionase (EC 3.5.2.7), encoded by Bacillus_pseudomycoides_Rock1_4__.RAST.CDS.2932.
- N-Formimidoyl-L-glutamate + Water + proton => Formamide + L-glutamate in the cytosol. formimidoylglutamase (EC 3.5.3.8), encoded by Bacillus_pseudomycoides_Rock1_4__.RAST.CDS.2931.
- L-Histidinol + Nicotinamide adenine dinucleotide <=> proton + L-Histidinal + Nicotinamide adenine dinucleotide - reduced in the cytosol. L-histidinol:NAD+ oxidoreductase, encoded by Bacillus_pseudomycoides_Rock1_4__.RAST.CDS.1286.
- Water + L-Histidinal + Nicotinamide adenine dinucleotide => 2 proton + L-histidine + Nicotinamide adenine dinucleotide - reduced in the cytosol. L-histidinal:NAD+ oxidoreductase, encoded by Bacillus_pseudomycoides_Rock1_4__.RAST.CDS.1286.
- Water + imidazole-4-acetaldehyde + Nicotinamide adenine dinucleotide => 2 proton + imidazol-4-ylacetate + Nicotinamide adenine dinucleotide - reduced in the cytosol. Imidazole Acetaldeyde Dehydrogenase (EC 1.2.1.3), encoded by Bacillus_pseudomycoides_Rock1_4__.RAST.CDS.6054 or Bacillus_pseudomycoides_Rock1_4__.RAST.CDS.1157 or Bacillus_pseudomycoides_Rock1_4__.RAST.CDS.2847.
- Water + Indole-3-acetamide => indole-3-acetate + Ammonium in the cytosol. iad[c] amidohydrolase (EC 3.5.1.4), encoded by Bacillus_pseudomycoides_Rock1_4__.RAST.CDS.3330.